GMP biosynthesis in Enterovirga aerilata

Class: Purine metabolism. Proteins placed by automatic annotation (unreviewed entries).

Sub-pathway: GMP from XMP (L-Gln route)
Step 1 of 1: GMP synthase (glutamine-hydrolyzing) (EC 6.3.5.2). Genes: guaA (HJG44_08130, A0A849I7I2)
  XMP + L-glutamine + ATP + H2O = GMP + L-glutamate + AMP + diphosphate + 2 H(+) [RHEA:11680]
